RNA polymerase in Candidatus Levybacteria bacterium

Genome GCA_016432345.1 (Other_Bacteria); 4 of 16 orthologous groups present.

- RpoA, DNA-directed RNA polymerase, alpha subunit/40 kD subunit (COG0202): HYV37_01355 (QQG40953.1, 307 aa)
- RpoB, DNA-directed RNA polymerase, beta subunit/140 kD subunit (COG0085): HYV37_01135 (QQG40911.1, 1125 aa)
- RpoC, DNA-directed RNA polymerase, beta' subunit/160 kD subunit (COG0086): HYV37_01140 (QQG41102.1, 1240 aa)
- RpoD, DNA-directed RNA polymerase, sigma subunit (sigma70/sigma32) (COG0568): HYV37_00740 (QQG40835.1, 359 aa), HYV37_02820 (QQG40479.1, 190 aa), HYV37_02825 (QQG40480.1, 155 aa)
Not found in this genome: RpoE (COG1595), RpoE (COG3343), RpoEps (COG5503), RpoF (COG1460), RpoN (COG1508), RpoZ (COG1758), FliA (COG1191), RPB5 (COG2012), RPB7 (COG1095), RPB9 (COG1594), RPB11 (COG1761), RPC10 (COG1996)
